# Oxidative phosphorylation - Streptomyces rapamycinicus
KEGG pathway src00190
Organism: Streptomyces rapamycinicus (Prokaryotes > Bacteria > Actinomycetota > Streptomyces)
Genes are placed on KEGG's reference pathway by orthology. The organism may not use every step.
Class: Metabolism > Energy metabolism

Reactions:
* Succinate + Quinone => Fumarate + Hydroquinone. Quinone + Succinate <=> Hydroquinone + Fumarate (R02164, EC 1.3.5.1). Catalysed by succinate dehydrogenase flavoprotein subunit: M271_18460, M271_28615, sdhA (M271_45400); succinate dehydrogenase iron-sulfur subunit: M271_18465, M271_28610, M271_45395; succinate dehydrogenase cytochrome b subunit: M271_28625, M271_45405; succinate dehydrogenase membrane anchor subunit: M271_28620.
* Ubiquinone + NADH + H+ => Ubiquinol + NAD+. Ubiquinone + NADH + H+ + 4 H+ <=> Ubiquinol + NAD+ + 4 H+ (R11945, EC 7.1.1.2). Catalysed by NADH-quinone oxidoreductase subunit A: M271_21965, M271_22120; NADH-quinone oxidoreductase subunit B: M271_21960, M271_22115; NADH-quinone oxidoreductase subunit C: M271_22110; NADH-quinone oxidoreductase subunit D: M271_22105, M271_27185; NADH-quinone oxidoreductase subunit E: M271_22100; NADH-quinone oxidoreductase subunit F: M271_12690, M271_22095; NADH-quinone oxidoreductase subunit H: M271_21955, M271_22090; NADH-quinone oxidoreductase subunit I: M271_21950, M271_22085; NADH-quinone oxidoreductase subunit J: M271_21945, M271_22080; NADH-quinone oxidoreductase subunit K: M271_21940, M271_22075; NADH-quinone oxidoreductase subunit L: M271_21935, M271_22070; NADH-quinone oxidoreductase subunit M: M271_21930, M271_22065; NADH-quinone oxidoreductase subunit N: M271_21925, M271_22060; NADH-ubiquinone oxidoreductase chain 2: M271_20175.

Other genes on the map:
* M271_25445: cytochrome BD ubiquinol oxidase subunit I [K00425; EC 7.1.1.7]
* M271_45845: cytochrome BD ubiquinol oxidase subunit I [K00425; EC 7.1.1.7]
* M271_25450: cytochrome C oxidase assembly protein [K00426; EC 7.1.1.7]
* M271_45840: hypothetical protein [K00426; EC 7.1.1.7]
* M271_27335: polyphosphate kinase [K00937; EC 2.7.4.1]
* M271_27085: inorganic pyrophosphatase [K01507; EC 3.6.1.1]
* M271_35385: inorganic pyrophosphatase [K01507; EC 3.6.1.1]
* M271_17080: F0F1 ATP synthase subunit alpha [K02111; EC 7.1.2.2, 7.2.2.1]
* M271_17070: ATP synthase subunit beta [K02112; EC 7.1.2.2, 7.2.2.1]
* M271_17065: F0F1 ATP synthase subunit epsilon [K02114]
* M271_17075: F0F1 ATP synthase subunit gamma [K02115]
* M271_36675: protoheme IX farnesyltransferase [K02257; EC 2.5.1.141]
* M271_36690: cytochrome B561 [K02259; EC 1.17.99.9]
* M271_06230: cytochrome C oxidase subunit I [K02274; EC 7.1.1.9]
* M271_31775: cytochrome C oxidase subunit I [K02274; EC 7.1.1.9]
* M271_35590: cytochrome C oxidase subunit I [K02274; EC 7.1.1.9]
* M271_37550: cytochrome C oxidase subunit I [K02274; EC 7.1.1.9]
* M271_35585: cytochrome C oxidase subunit II [K02275; EC 7.1.1.9]
* M271_35610: cytochrome B [K02276; EC 7.1.1.9]
* M271_05745: FAD-dependent pyridine nucleotide-disulfide oxidoreductase [K03885; EC 1.6.5.9]
* M271_06395: NADH dehydrogenase [K03885; EC 1.6.5.9]
* M271_23035: NADH dehydrogenase [K03885; EC 1.6.5.9]
* M271_29195: NADH dehydrogenase [K03885; EC 1.6.5.9]
* M271_49615: NADH dehydrogenase [K03885; EC 1.6.5.9]
* M271_35615: cystathionine beta-lyase [K03889; EC 7.1.1.8]
* M271_35620: ubiquinol-cytochrome C reductase [K03890; EC 7.1.1.8]
* M271_30935: menaquinol-cytochrome C reductase cytochrome b subunit [K03891; EC 7.1.1.8]
* M271_35625: menaquinol-cytochrome C reductase cytochrome b subunit [K03891; EC 7.1.1.8]
* M271_42660: polyphosphate kinase [K22468; EC 2.7.4.34]
* M271_48280: transcriptional regulator [K22468; EC 2.7.4.34]
* M271_35595: cytochrome C oxidase subunit IV [K27109; EC 7.1.1.9]

Modules complete in this genome:
* Succinate dehydrogenase, prokaryotes (M00149)
* Cytochrome bc1 complex respiratory unit (M00151)
* Cytochrome c oxidase, prokaryotes (M00155)
* F-type ATPase, prokaryotes and chloroplasts (M00157)
